Pathway: Other glycan degradation - Bipolaris zeicola
KEGG pathway bze00511
Organism: Bipolaris zeicola (Eukaryotes > Fungi > Ascomycetes > Dothideomycetes)
Projected from a reference pathway through KEGG orthologs, so not all of it need apply to this organism.
Class: Metabolism > Glycan biosynthesis and metabolism

Genes:
* COCCADRAFT_97675: glycoside hydrolase family 2 protein [K01190; EC 3.2.1.23]
* COCCADRAFT_28677: glycoside hydrolase family 20 protein [K12373; EC 3.2.1.52]
* COCCADRAFT_3510: glycoside hydrolase family 20 protein [K12373; EC 3.2.1.52]
* COCCADRAFT_86053: glycoside hydrolase family 20 protein [K12373; EC 3.2.1.52]
* COCCADRAFT_29083: glycoside hydrolase family 38 protein [K01191; EC 3.2.1.24]
* COCCADRAFT_104267: carbohydrate-binding module family 35 protein [K01192; EC 3.2.1.25]
* COCCADRAFT_39844: glycoside hydrolase family 2 protein [K01192; EC 3.2.1.25]
* COCCADRAFT_112390: glycoside hydrolase family 29 protein [K01206; EC 3.2.1.51]
* COCCADRAFT_263: glycoside hydrolase family 95 protein [K15923; EC 3.2.1.51]
* COCCADRAFT_1030: glycoside hydrolase family 30 protein [K01201; EC 3.2.1.45]
